Isopentenyl diphosphate biosynthesis via DXP pathway in Janibacter cremeus

Class: Isoprenoid biosynthesis. Proteins placed by automatic annotation (unreviewed entries).

Sub-pathway: isopentenyl diphosphate from 1-deoxy-D-xylulose 5-phosphate
Step 1 of 6: 1-deoxy-D-xylulose-5-phosphate reductoisomerase (EC 1.1.1.267). Genes: dxr (BJY20_000547, A0A852VTK2)
  2-C-methyl-D-erythritol 4-phosphate + NADP(+) = 1-deoxy-D-xylulose 5-phosphate + NADPH + H(+) [RHEA:13717]
Step 2 of 6: 2-C-methyl-D-erythritol 4-phosphate cytidylyltransferase (EC 2.7.7.60). Genes: ispD (BJY20_001327, A0A852VVZ3)
  2-C-methyl-D-erythritol 4-phosphate + CTP + H(+) = 4-CDP-2-C-methyl-D-erythritol + diphosphate [RHEA:13429]
Step 3 of 6: 4-(cytidine 5'-diphospho)-2-C-methyl-D-erythritol kinase (EC 2.7.1.148). Genes: ispE (BJY20_002287, A0A852VYV5)
  4-CDP-2-C-methyl-D-erythritol + ATP = 4-CDP-2-C-methyl-D-erythritol 2-phosphate + ADP + H(+) [RHEA:18437]
Step 4 of 6: 2-C-methyl-D-erythritol 2,4-cyclodiphosphate synthase (EC 4.6.1.12). Genes: ispF (BJY20_001325, A0A852VTE7)
  4-CDP-2-C-methyl-D-erythritol 2-phosphate = 2-C-methyl-D-erythritol 2,4-cyclic diphosphate + CMP [RHEA:23864]
Step 5 of 6: (E)-4-hydroxy-3-methylbut-2-enyl-diphosphate synthase (flavodoxin) (EC 1.17.7.3). Genes: ispG (BJY20_000545, A0A852VR17)
  (2E)-4-hydroxy-3-methylbut-2-enyl diphosphate + oxidized [flavodoxin] + H2O + 2 H(+) = 2-C-methyl-D-erythritol 2,4-cyclic diphosphate + reduced [flavodoxin] [RHEA:43604]
Step 6 of 6: 4-hydroxy-3-methylbut-2-enyl diphosphate reductase (EC 1.17.7.4). Genes: ispH (BJY20_000970, A0A852VPD7)
  isopentenyl diphosphate + 2 oxidized [2Fe-2S]-[ferredoxin] + H2O = (2E)-4-hydroxy-3-methylbut-2-enyl diphosphate + 2 reduced [2Fe-2S]-[ferredoxin] + 2 H(+) [RHEA:24488]
  dimethylallyl diphosphate + 2 oxidized [2Fe-2S]-[ferredoxin] + H2O = (2E)-4-hydroxy-3-methylbut-2-enyl diphosphate + 2 reduced [2Fe-2S]-[ferredoxin] + 2 H(+) [RHEA:24825]
